Organism: Cardamine hirsuta
Source: MapMan bin assignment (PLAZA 5.0)

Genes assigned to this bin (10):
CARHR003500, CARHR018180, CARHR110780, CARHR125610, CARHR168530, CARHR179530, CARHR192320, CARHR214520, CARHR236500, CARHR241230

MapMan bin: Cytoskeleton organisation > microfilament network > myosin microfilament-based motor protein activities > class XI myosin
Identifier: 20.2.4.1
Parent bin: Cytoskeleton organisation > microfilament network > myosin microfilament-based motor protein activities
